EMBL GEMs Donghicola eburneus DSM 29127: Valine, leucine, and isoleucine metabolism
Organism: Donghicola eburneus DSM 29127
19 reactions and 21 genes.
The model file names no subsystems; reactions are grouped by the subsystem or pathway that their identifiers have in BiGG, VMH, KEGG or MetaCyc, so a group may be only a fragment of its pathway.

1. 3-hydroxyisobutyryl-CoA hydrolase, EC 3.1.2.4
   H2O + (S)-3-Hydroxyisobutyryl-CoA => CoA + H+ + 3-Hydroxy-2-methylpropanoate  (cytosol)
   Genes: WP_072706195.1

2. 3-hydroxyisobutyrate dehydrogenase, EC 1.1.1.35
   NAD+ + 3-Hydroxy-2-methylpropanoate => H+ + NADH + (S)-Methylmalonate semialdehyde  (cytosol)
   Genes: WP_072707087.1

3. Acetolactate synthase, EC 2.2.1.6
   H+ + 2 Pyruvate => (S)-2-Acetolactate + CO2  (cytosol)
   Genes: WP_072707000.1 and WP_072707002.1

4. Ketol-acid reductoisomerase (2,3-dihydroxy-3-methylbutanoate), EC 1.1.1.86
   (R)-2,3-Dihydroxy-3-methylbutanoate + NADP+ <=> (S)-2-Acetolactate + H+ + NADPH  (cytosol)
   Genes: WP_072706848.1

5. Acyl CoA dehydrogenase  isobutyryl CoA, EC 1.3.99.2
   O2 + 2 Isobutyryl-CoA => 2 H2O + 2 2-Methylprop-2-enoyl-CoA  (cytosol)
   Genes: WP_072707085.1

6. Dihydroxy-acid dehydratase (2,3-dihydroxy-3-methylbutanoate), EC 4.2.1.9
   (R)-2,3-Dihydroxy-3-methylbutanoate => 3-Methyl-2-oxobutanoate + H2O  (cytosol)
   Genes: WP_072706243.1 or WP_072706417.1 or WP_072708866.1 or WP_072709120.1

7. 2-isopropylmalate synthase, EC 2.3.3.13
   3-Methyl-2-oxobutanoate + Acetyl-CoA + H2O => 3-Carboxy-3-hydroxy-4-methylpentanoate + CoA + H+  (cytosol)
   Genes: WP_072706432.1 or WP_072709167.1

8. 2-isopropylmalate hydratase, EC 4.2.1.33
   2-Isopropylmaleate + H2O <=> 3-Carboxy-3-hydroxy-4-methylpentanoate  (cytosol)
   Genes: WP_072709595.1 or (WP_072709593.1 and WP_072709595.1)

9. Valine transaminase, EC 2.6.1.6
   2-Oxoglutarate + L-Valine <=> 3-Methyl-2-oxobutanoate + L-Glutamate  (cytosol)
   Genes: WP_072708622.1 or WP_072708907.1

10. Isoleucine transaminase, EC 2.6.1.42
   2-Oxoglutarate + L-Isoleucine <=> (S)-3-Methyl-2-oxopentanoate + L-Glutamate  (cytosol)
   Genes: WP_072708622.1

11. Leucine transaminase, EC 2.6.1.67
   2-Oxoglutarate + L-Leucine <=> 4-Methyl-2-oxopentanoate + L-Glutamate  (cytosol)
   Genes: WP_072708907.1

12. Leucine transaminase (irreversible), EC 2.6.1.67
   4-Methyl-2-oxopentanoate + L-Glutamate => 2-Oxoglutarate + L-Leucine  (cytosol)
   Genes: WP_072708622.1 or WP_072708838.1

13. 3-isopropylmalate dehydrogenase, EC 1.1.1.85
   3-Carboxy-2-hydroxy-4-methylpentanoate + NAD+ => 3-Carboxy-4-methyl-2-oxopentanoate + H+ + NADH  (cytosol)
   Genes: WP_072709586.1

14. 2-Oxo-4-methyl-3-carboxypentanoate decarboxylation, EC 1.1.1.85
   3-Carboxy-4-methyl-2-oxopentanoate + H+ => 4-Methyl-2-oxopentanoate + CO2  (cytosol)
   Genes: none (spontaneous)

15. 3-isopropylmalate dehydratase, EC 4.2.1.33
   3-Carboxy-2-hydroxy-4-methylpentanoate <=> 2-Isopropylmaleate + H2O  (cytosol)
   Genes: WP_072709595.1 or (WP_072709593.1 and WP_072709595.1)

16. L-threonine deaminase, EC 4.3.1.19
   L-Threonine => 2-Oxobutanoate + Ammonium  (cytosol)
   Genes: WP_072705489.1 or WP_072706329.1 or WP_072708897.1

17. 2-aceto-2-hydroxybutanoate synthase, EC 2.2.1.6
   2-Oxobutanoate + H+ + Pyruvate => (S)-2-Aceto-2-hydroxybutanoate + CO2  (cytosol)
   Genes: WP_072707000.1 and WP_072707002.1

18. Ketol-acid reductoisomerase (2-Acetolactate), EC 1.1.1.86
   (S)-2-Aceto-2-hydroxybutanoate + H+ + NADPH <=> (R)-2,3-Dihydroxy-3-methylpentanoate + NADP+  (cytosol)
   Genes: WP_072706848.1

19. Dihydroxy-acid dehydratase (2,3-dihydroxy-3-methylpentanoate), EC 4.2.1.9
   (R)-2,3-Dihydroxy-3-methylpentanoate => (S)-3-Methyl-2-oxopentanoate + H2O  (cytosol)
   Genes: WP_072706417.1 or WP_072708866.1 or WP_072709120.1

Genes: WP_072706195.1, WP_072707000.1, WP_072707002.1, WP_072707085.1, WP_072706243.1, WP_072706417.1, WP_072708866.1, WP_072709120.1, WP_072707087.1, WP_072708622.1, WP_072709586.1, WP_072709595.1, WP_072709593.1, WP_072706432.1, WP_072709167.1, WP_072706848.1, WP_072708907.1, WP_072708838.1, WP_072705489.1, WP_072706329.1, WP_072708897.1